Organism: Ruoffia halotolerans. Proteins placed by automatic annotation (unreviewed entries).

Sub-pathway: D-glyceraldehyde 3-phosphate and acetaldehyde from 2-deoxy-alpha-D-ribose 1-phosphate
Step 2 of 2: deoxyribose-phosphate aldolase (EC 4.1.2.4). Genes: deoC (HW423_04225, A0A839A429)
  2-deoxy-D-ribose 5-phosphate = D-glyceraldehyde 3-phosphate + acetaldehyde [RHEA:12821]

Pathway: 2-deoxy-D-ribose 1-phosphate degradation (carbohydrate degradation) in Ruoffia halotolerans.
